Organism: Cystobacter ferrugineus. Proteins placed by automatic annotation (unreviewed entries).

Sub-pathway: agmatine from L-arginine
Step 1 of 1: arginine decarboxylase (EC 4.1.1.19). Genes: speA (BON30_12840, A0A1L9BCF9)
  L-arginine + H(+) = agmatine + CO2 [RHEA:17641]

Pathway: agmatine biosynthesis (amine and polyamine biosynthesis) in Cystobacter ferrugineus.
